Pathway: Aminobenzoate degradation - Cupriavidus metallidurans
KEGG pathway rme00627
Organism: Cupriavidus metallidurans (Prokaryotes > Bacteria > Betaproteobacteria > Cupriavidus)
Projected from a reference pathway through KEGG orthologs, so not all of it need apply to this organism.
Class: Metabolism > Xenobiotics biodegradation and metabolism

Reactions
- Anthranilate => Anthraniloyl-CoA. ATP + Anthranilate + CoA <=> AMP + Diphosphate + Anthraniloyl-CoA (R00982, EC 6.2.1.32). Catalysed by 2-aminobenzoate-CoA ligase: Rmet_2198.
- Anthraniloyl-CoA => 2-Amino-5-oxocyclohex-1-enecarbonyl-CoA. Anthraniloyl-CoA + Oxygen + 2 NADH + 2 H+ <=> 2-Amino-5-oxocyclohex-1-enecarbonyl-CoA + H2O + 2 NAD+ (R03998, EC 1.14.13.40). Catalysed by anthraniloyl-CoA monooxygenase: abmA (Rmet_2202).
- Anthraniloyl-CoA => 2-Amino-5-oxocyclohex-1-enecarbonyl-CoA. Anthraniloyl-CoA + Oxygen + 2 NADPH + 2 H+ <=> 2-Amino-5-oxocyclohex-1-enecarbonyl-CoA + H2O + 2 NADP+ (R03999, EC 1.14.13.40). Catalysed by anthraniloyl-CoA monooxygenase: abmA.
- Benzoyl phosphate => Benzoate. Benzoyl phosphate + H2O <=> Benzoate + Orthophosphate (R01421, EC 3.6.1.7). Catalysed by acylphosphatase: acyP (Rmet_3184).
- Benzoate => Benzoyl-CoA. ATP + Benzoate + CoA <=> AMP + Diphosphate + Benzoyl-CoA (R01422, EC 6.2.1.25). Catalysed by benzoate-CoA ligase: bzdA (Rmet_1224).
- Vanillate => 3,4-Dihydroxybenzoate. Vanillate + Oxygen + NADH + H+ <=> 3,4-Dihydroxybenzoate + NAD+ + H2O + Formaldehyde (R05274, EC 1.14.13.82). Catalysed by vanillate monooxygenase ferredoxin subunit: vanB (Rmet_5517).
- Parathion => Paraoxon. Parathion + [Reduced NADPH---hemoprotein reductase] + Oxygen <=> Paraoxon + [Oxidized NADPH---hemoprotein reductase] + Sulfur + H2O (R05259, EC 1.14.14.1). Catalysed by cytochrome P450 / NADPH-cytochrome P450 reductase: Rmet_3467.
- Links Ferulate and Feruloyl-CoA. Ferulate + CoA + ATP <=> Feruloyl-CoA + Products of ATP breakdown (R05744, EC 6.2.1.34). Catalysed by trans-feruloyl-CoA synthase: Rmet_5023.
- Phenol => 4-Hydroxybenzoate. 4-Hydroxybenzoate <=> Phenol + CO2 (R01238, EC 4.1.1.61). Catalysed by flavin prenyltransferase: ubiX (Rmet_3205).
- Crotonoyl-CoA => (S)-3-Hydroxybutanoyl-CoA. (S)-3-Hydroxybutanoyl-CoA <=> Crotonoyl-CoA + H2O (R03026, EC 4.2.1.17). Catalysed by enoyl-CoA hydratase: paaF (Rmet_3162).
- Thiobenzamide => Thiobenzamide S-oxide. Thiobenzamide + Oxygen + NADPH + H+ <=> Thiobenzamide S-oxide + NADP+ + H2O (R07836, EC 1.14.13.-). Catalysed by monooxygenase: Rmet_1012.
- Thiobenzamide S-oxide => Thiobenzamide S,S-dioxide. Thiobenzamide S-oxide + NADPH + H+ + Oxygen <=> Thiobenzamide S,S-dioxide + NADP+ + H2O (R07837, EC 1.14.13.-). Catalysed by monooxygenase: Rmet_1012.
- Benzamide => Benzoate. Benzamide + H2O <=> Benzoate + Ammonia (R05590, EC 3.5.1.4). Catalysed by amidase: Rmet_0495, Rmet_1937, Rmet_3556, Rmet_4787.
- Gallate => (1E)-4-Oxobut-1-ene-1,2,4-tricarboxylate. Gallate + Oxygen <=> (1E)-4-Oxobut-1-ene-1,2,4-tricarboxylate (R09565, EC 1.13.11.57). Catalysed by gallate dioxygenase: Rmet_3709.
- 3-Hydroxyaminophenol <=> Aminohydroquinone (R06988, EC 5.4.4.3). Catalysed by 3-(hydroxyamino)phenol mutase: glnA (Rmet_2062).
- 3-Hydroxyaminophenol <=> 4-Aminocatechol (R09284, EC 5.4.4.3). Catalysed by 3-(hydroxyamino)phenol mutase: glnA.
- Links 4-Nitrobenzoate and 4-Hydroxylaminobenzoate. 4-Nitrobenzoate + 2 NADPH + 2 H+ <=> 4-Hydroxylaminobenzoate + 2 NADP+ + H2O (R13557, EC 1.7.1.-). Catalysed by 4-nitrobenzoate reductase: Rmet_1203.
